Phytohormone action > signalling peptides > CRP (cysteine-rich-peptide) category > RALF/RALFL-peptide activity > receptor CrRLK1L chaperone (LLG)
Ananas comosus, MapMan bin assignment (PLAZA 5.0)

Identifier: 11.10.2.4.3
Parent bin: Phytohormone action > signalling peptides > CRP (cysteine-rich-peptide) category > RALF/RALFL-peptide activity

Genes assigned to this bin (4):
LOC109725205, Aco028227, Aco000843, LOC109711222
